# External stimuli response > gravity > sensing and signalling > regulatory protein factor (RLD)

Organism: Oryza brachyantha
Source: MapMan bin assignment (PLAZA 5.0)

Genes assigned to this bin (2):
- LOC102712807 (PH, RCC1 and FYVE domains-containing protein 1-like)
- OB01G54190

Identifier: 26.3.1.3
Parent bin: External stimuli response > gravity > sensing and signalling
